Carbapenem biosynthesis - Bradyrhizobium commune
KEGG pathway bcou00332
Organism: Bradyrhizobium commune (Prokaryotes > Bacteria > Alphaproteobacteria > Bradyrhizobium)
Projected from a reference pathway through KEGG orthologs, so not all of it need apply to this organism.
Class: Metabolism > Biosynthesis of other secondary metabolites

Carbapenems are broad-spectrum beta-lactam antibiotics, which are often considered as the antibiotics of last resort. A naturally occurring carbapenem, thienamycin, was first discovered in Streptomyces cattleya. This diagram shows how a simple carbapenem, carbapenem-3-carboxylate, is synthesized from malonyl-CoA and pyrroline-5-carboxylate. For structurally complex carbapenems, such as thienamycin, olivanic acid, epi-thienamycin and carbapenems of the OA-6129 group, uncertainty remains about the mechanism and timing for the inversion of the C-5 carbapenam bridgehead, the desaturation of the C-2/C-3 bond and the attachment of the C-2 and C-6 side chains.

## Reactions
- L-Glutamate => L-Glutamyl 5-phosphate. ATP + L-Glutamate <=> ADP + L-Glutamyl 5-phosphate (R00239, EC 2.7.2.11). Catalysed by glutamate 5-kinase: IC761_02065.
- L-Glutamyl 5-phosphate => L-Glutamate 5-semialdehyde. L-Glutamate 5-semialdehyde + Orthophosphate + NADP+ <=> L-Glutamyl 5-phosphate + NADPH + H+ (R03313, EC 1.2.1.41). Catalysed by glutamate-5-semialdehyde dehydrogenase: IC761_02050.
